L-threonine biosynthesis in Azotobacter vinelandii DJ

Class: Amino-acid biosynthesis. Proteins placed by automatic annotation (unreviewed entries).

Sub-pathway: L-threonine from L-aspartate
Step 1 of 5: aspartate kinase (EC 2.7.2.4). Genes: lysC (Avin_34450, C1DQF8)
  L-aspartate + ATP = 4-phospho-L-aspartate + ADP [RHEA:23776]
Step 2 of 5: aspartate-semialdehyde dehydrogenase (EC 1.2.1.11). Genes: asd (Avin_34250, C1DQD8)
  L-aspartate 4-semialdehyde + phosphate + NADP(+) = 4-phospho-L-aspartate + NADPH + H(+) [RHEA:24284]
Step 3 of 5: homoserine dehydrogenase (EC 1.1.1.3). Genes: hom (Avin_39490, C1DSZ5)
  L-homoserine + NAD(+) = L-aspartate 4-semialdehyde + NADH + H(+) [RHEA:15757]
Step 4 of 5: homoserine kinase (EC 2.7.1.39). Genes: thrB (Avin_00650, C1DG05)
  L-homoserine + ATP = O-phospho-L-homoserine + ADP + H(+) [RHEA:13985]
Step 5 of 5: threonine synthase (EC 4.2.3.1). Genes: thrC (Avin_39480, C1DSZ4)
  O-phospho-L-homoserine + H2O = L-threonine + phosphate [RHEA:10840]
